MITF-M-regulated melanocyte development

Organism: Rattus norvegicus
Source: Reactome R-RNO-9730414

Inferred computationally, by protein orthology, from the curated human pathway; names of forms and residue numbers follow that pathway's proteins.

References, PMID: 34021746, 18786412, 31123060, 16162175, 27428965, 19837037, 32846025, 38078014, 25670789, 19895547, 23207919

Part of: Developmental Biology
Contains the pathways:
- Transcriptional and post-translational regulation of MITF-M expression and activity
- MITF-M-dependent gene expression

Genes (sub-pathways included) (43): A0A8I5ZSZ6, A0A8I6A263, Aimp2, Akt3, B2RYN3, Crebbp, Csf1, Ctnnb1, Dars1, Ep300, Eprs1, Gsk3b, Hdac1, Hint1, Iars1, Kars1, Kit, Kitlg, Lars1, Lef1, Mapk1, Mapk3, Mark3, Mars1, Mitf, Myo5a, Myrip, Qars1, Rab27a, Rars1, Rps6ka1, Sin3a, Sirt1, Sox10, Sumo1, Sytl2, Tbx3, Tcf7, Tcf7l1, Tcf7l2, Tnfsf11, Ube2i, Xpo1